Carbohydrate-active enzymes of one genome, by CAZy family (locus or protein name [GenBank protein]).
Glycoside Hydrolases (GH) in 45 proteins; GlycosylTransferases (GT) in 55 proteins; Polysaccharide Lyases (PL) in 2 proteins; Carbohydrate Esterases (CE) in 9 proteins; Carbohydrate-Binding Modules (CBM) in 6 proteins

GH3
  J4P68_0038645 (NagZ) [UGY02926.1]
  J4P68_0017900 [UGY06491.1]
GH5
  J4P68_0010965 [UGY07024.1]
  J4P68_0012355 [UGY05470.1]
GH12
  J4P68_0025365 [UGY00547.1]
GH13
  J4P68_0009505 (TreY) [UGY04946.1]
  J4P68_0009480 [UGY04941.1]
  J4P68_0020720 [UGX99759.1]
  J4P68_0020725 [UGX99760.1]
  J4P68_0009485 (TreS) [UGY04942.1]
GH15
  J4P68_0009470 [UGY04939.1]
GH17
  J4P68_0039110 [UGY03007.1]
  J4P68_0014855 [UGY07072.1]
GH17+GT2
  J4P68_0039100 [UGY03006.1]
GH23
  J4P68_0016445 [UGY06224.1]
  J4P68_0000520 [UGY03302.1]
  J4P68_0030250 [UGY01367.1]
  J4P68_0002260 [UGY03624.1]
  J4P68_0013790 [UGY05734.1]
  J4P68_0021990 [UGX99994.1]
  J4P68_0036335 [UGY02494.1]
  J4P68_0001880 [UGY03554.1]
  J4P68_0004260 [UGY03992.1]
GH28
  J4P68_0025520 (fragment) [UGY00566.1]
  J4P68_0025125 [UGY00524.1]
GH38
  J4P68_0008900 [UGY04836.1]
GH39
  J4P68_0032845 [UGY01854.1]
GH77
  J4P68_0009475 (MalQ) [UGY04940.1]
GH79
  J4P68_0030430 [UGY01400.1]
GH102
  J4P68_0019340 [UGY06759.1]
GH103
  J4P68_0011445 [UGY05305.1]
  J4P68_0003900 [UGY03923.1]
  J4P68_0023695 [UGY00318.1]
  J4P68_0028950 [UGY01121.1]
  J4P68_0038770 [UGY02951.1]
  J4P68_0029390 [UGY01204.1]
  J4P68_0038350 [UGY02874.1]
GH176
  J4P68_0031045 [UGY01521.1]
GH186
  J4P68_0033080 [UGY07266.1]
GHnc
  J4P68_0036870 [UGY02589.1]
  J4P68_0008930 [UGY04842.1]
GT2
  J4P68_0025695 (NodC) [UGY00588.1]
  J4P68_0012090 [UGY05421.1]
  J4P68_0032945 [UGY01872.1]
  J4P68_0005025 [UGY04128.1]
  J4P68_0032950 [UGY01873.1]
  J4P68_0032900 [UGY01864.1]
  J4P68_0020840 [UGX99779.1]
  J4P68_0033085 (MdoH) [UGY01898.1]
  J4P68_0040150 [UGY07347.1]
GT4
  J4P68_0001505 [UGY03488.1]
  J4P68_0006485 [UGY06973.1]
  J4P68_0032805 [UGY01846.1]
  J4P68_0008835 [UGY04824.1]
  J4P68_0017930 [UGY07107.1]
  J4P68_0006750 [UGY04446.1]
  J4P68_0006380 [UGY04376.1]
  J4P68_0006760 [UGY06977.1]
  J4P68_0031035 [UGY01519.1]
  J4P68_0034410 [UGY02149.1]
  J4P68_0006865 (fragment) [UGY04467.1]
  J4P68_0032860 [UGY01857.1]
  J4P68_0006845 [UGY04463.1]
  J4P68_0011000 [UGY05223.1]
  J4P68_0032840 [UGY01853.1]
  J4P68_0032960 [UGY01875.1]
  J4P68_0006770 [UGY04449.1]
GT5
  J4P68_0029740 (GlgA) [UGY01271.1]
  J4P68_0031070 (GlgA) [UGY01525.1]
GT9
  J4P68_0006480 (WaaF) [UGY04396.1]
GT19
  J4P68_0000815 (LpxB) [UGY03360.1]
GT20
  J4P68_0017550 [UGY06424.1]
GT22
  J4P68_0022700 [UGY00130.1]
GT23
  J4P68_0025725 [UGY07188.1]
GT26
  J4P68_0010975 [UGY07026.1]
  J4P68_0034395 (fragment) [UGY02146.1]
GT28
  J4P68_0008580 (MurG) [UGY04781.1]
GT30
  J4P68_0012035 [UGY05410.1]
GT32
  J4P68_0018470 [UGY06596.1]
GT35
  J4P68_0016075 [UGY06153.1]
GT39
  J4P68_0028805 [UGY01094.1]
GT51
  J4P68_0021005 (MtgA) [UGX99811.1]
  J4P68_0035655 [UGY02373.1]
  J4P68_0040165 (PbpC) [UGY03197.1]
  J4P68_0020775 [UGX99768.1]
  J4P68_0038075 [UGY02822.1]
  J4P68_0032615 [UGY01812.1]
GT112
  J4P68_0014410 [UGY05850.1]
GT119
  J4P68_0008585 (FtsW) [UGY04782.1]
GT121
  J4P68_0006465 [UGY04393.1]
GTnc
  J4P68_0006455 [UGY04391.1]
  J4P68_0006855 [UGY04465.1]
  J4P68_0006755 [UGY04447.1]
  J4P68_0029260 [UGY01180.1]
  J4P68_0032910 [UGY07264.1]
PL5
  J4P68_0016375 [UGY06210.1]
PL12
  J4P68_0032855 [UGY01856.1]
CE4
  J4P68_0035100 (fragment) [UGY02272.1]
  J4P68_0018875 [UGY06672.1]
  J4P68_0030530 (PuuE) [UGY01420.1]
  J4P68_0025690 (NodB) [UGY00587.1]
  J4P68_0002520 [UGY03672.1]
  J4P68_0002525 [UGY03673.1]
  J4P68_0037400 [UGY02693.1]
CE8
  J4P68_0025130 [UGY00525.1]
CE11
  J4P68_0008535 (LpxC) [UGY04774.1]
CBM48+GH13
  J4P68_0016255 (GlgX) [UGY06187.1]
  J4P68_0009490 (GlgB) [UGY04943.1]
  J4P68_0009500 (TreZ) [UGY04945.1]
  J4P68_0009495 (GlgX) [UGY04944.1]
CBM50
  J4P68_0017215 [UGY06365.1]
CBM50+CBM50
  J4P68_0038700 [UGY02937.1]

The entry described above is Bradyrhizobium quebecense 12S5.